L-leucine biosynthesis in Stenotrophobium rhamnosiphilum

Class: Amino-acid biosynthesis. Proteins placed by automatic annotation (unreviewed entries).

Sub-pathway: L-leucine from 3-methyl-2-oxobutanoate
Step 1 of 4: 2-isopropylmalate synthase (EC 2.3.3.13). Genes: leuA (CJD38_12035, A0A2T5MF47)
  3-methyl-2-oxobutanoate + acetyl-CoA + H2O = (2S)-2-isopropylmalate + CoA + H(+) [RHEA:21524]
Step 2 of 4: 3-isopropylmalate dehydratase (EC 4.2.1.33). Genes: leuC (CJD38_12530, A0A2T5MEU4), leuD (CJD38_12535, A0A2T5MEW9)
  (2R,3S)-3-isopropylmalate = (2S)-2-isopropylmalate [RHEA:32287]
Step 3 of 4: 3-isopropylmalate dehydrogenase (EC 1.1.1.85). Genes: leuB (CJD38_12540, A0A2T5MEV9)
  (2R,3S)-3-isopropylmalate + NAD(+) = 4-methyl-2-oxopentanoate + CO2 + NADH [RHEA:32271]
Step 4 of 4: branched-chain-amino-acid transaminase (EC 2.6.1.42). Genes: ilvE (CJD38_01280, A0A2T5MJL9)
  L-leucine + 2-oxoglutarate = 4-methyl-2-oxopentanoate + L-glutamate [RHEA:18321]
  L-valine + 2-oxoglutarate = 3-methyl-2-oxobutanoate + L-glutamate [RHEA:24813]
  L-isoleucine + 2-oxoglutarate = (S)-3-methyl-2-oxopentanoate + L-glutamate [RHEA:24801]
